A KEGG organism pathway
Organism: Leishmania enriettii (Eukaryotes > Protists > Euglenozoa > Kinetoplasts)
The steps and any description are KEGG's general ones. This genome's genes are matched to them by orthology.

Reactions
* D-Glucose => D-Glucose 6-phosphate. ATP + D-Glucose <=> ADP + D-Glucose 6-phosphate (R00299, EC 2.7.1.1, 2.7.1.2). Catalysed by hexokinase: CUR178_06160 (94173344), CUR178_06161 (94173345); glucokinase: CUR178_00240 (94167541), CUR178_00241 (94167542).

Name of this pathway: Neomycin, kanamycin and gentamicin biosynthesis - Leishmania enriettii
KEGG pathway lenr00524
Class: Metabolism > Biosynthesis of other secondary metabolites
